L-tryptophan biosynthesis in Luteococcus japonicus LSP_Lj1

Class: Amino-acid biosynthesis. Proteins placed by automatic annotation (unreviewed entries).

Sub-pathway: L-tryptophan from chorismate
Step 1 of 5: anthranilate synthase (EC 4.1.3.27). Genes: trpE (FM114_08195, A0A1R4JKZ7)
  chorismate + L-glutamine = anthranilate + pyruvate + L-glutamate + H(+) [RHEA:21732]
Step 2 of 5: anthranilate phosphoribosyltransferase (EC 2.4.2.18). Genes: trpD (FM114_16125, A0A1R4KMX2)
  N-(5-phospho-beta-D-ribosyl)anthranilate + diphosphate = 5-phospho-alpha-D-ribose 1-diphosphate + anthranilate [RHEA:11768]
Step 4 of 5: indole-3-glycerol-phosphate synthase (EC 4.1.1.48). Genes: trpC (FM114_08180, A0A1R4JKW3)
  1-(2-carboxyphenylamino)-1-deoxy-D-ribulose 5-phosphate + H(+) = (1S,2R)-1-C-(indol-3-yl)glycerol 3-phosphate + CO2 + H2O [RHEA:23476]
Step 5 of 5: tryptophan synthase (EC 4.2.1.20). Genes: trpA (FM114_08170, A0A1R4JLC5), trpB (FM114_08175, A0A1R4JLD2), trpB (FM114_10695, A0A1R4K109)
  (1S,2R)-1-C-(indol-3-yl)glycerol 3-phosphate + L-serine = D-glyceraldehyde 3-phosphate + L-tryptophan + H2O [RHEA:10532]
